AGORA2 Escherichia coli Mt1B1: Glutathione metabolism
Organism: Escherichia coli Mt1B1
8 reactions and 13 genes.

1. (5-Glutamyl)-peptide:amino-acid 5-glutamyltransferase, EC 2.3.2.2
   L-3-Cyanoalanine + L-glutamate + proton <=> gamma-Glutamyl-beta-cyanoalanine + Water  (cytosol)
   Genes: Escherichia_coli_Mt1B1__.RAST.CDS.1014

2. (5-Glutamyl)-peptide:amino-acid 5-glutamyltransferase, EC 2.3.2.2
   L-3-Cyanoalanine + L-glutamate + 2 proton => gamma-Glutamyl-3-aminopropiononitrile + Carbon dioxide + Water  (cytosol)
   Genes: Escherichia_coli_Mt1B1__.RAST.CDS.1014

3. Alanyl Aminopeptidase (Cys-Gly), EC 3.4.11.1, 3.4.11.2, 3.4.11.23, 3.4.13.-, 3.4.13.18
   L-cysteinylglycine + Water => L-cysteine + Glycine  (cytosol)
   Genes: Escherichia_coli_Mt1B1__.RAST.CDS.4678 or Escherichia_coli_Mt1B1__.RAST.CDS.49 or Escherichia_coli_Mt1B1__.RAST.CDS.2288 or Escherichia_coli_Mt1B1__.RAST.CDS.3859 or Escherichia_coli_Mt1B1__.RAST.CDS.4540 or Escherichia_coli_Mt1B1__.RAST.CDS.4014 or Escherichia_coli_Mt1B1__.RAST.CDS.2168 or (Escherichia_coli_Mt1B1__.RAST.CDS.4014 or Escherichia_coli_Mt1B1__.RAST.CDS.4929)

4. Gamma-Glutamylcysteine Synthetase, EC 6.3.2.2
   ATP + L-cysteine + L-glutamate => ADP + gamma-L-Glutamyl-L-cysteine + proton + hydrogenphosphate  (cytosol)
   Genes: Escherichia_coli_Mt1B1__.RAST.CDS.2036

5. Glutathione Synthetase, EC 6.3.2.3
   ATP + gamma-L-Glutamyl-L-cysteine + Glycine => ADP + Reduced glutathione + proton + hydrogenphosphate  (cytosol)
   Genes: Escherichia_coli_Mt1B1__.RAST.CDS.1742

6. Glutathione Peroxidase, EC 1.11.1.9
   2 Reduced glutathione + Hydrogen peroxide => Oxidized glutathione + 2 Water  (cytosol)
   Genes: Escherichia_coli_Mt1B1__.RAST.CDS.3021

7. glutathione disulfide reductase, EC 1.8.1.7
   2 Reduced glutathione + Nicotinamide adenine dinucleotide phosphate <=> Oxidized glutathione + proton + Nicotinamide adenine dinucleotide phosphate - reduced  (cytosol)
   Genes: Escherichia_coli_Mt1B1__.RAST.CDS.957

8. Gamma-glutamyltransferase, EC 2.3.2.2
   L-cysteinylglycine + L-glutamate => Reduced glutathione + Water  (cytosol)
   Genes: Escherichia_coli_Mt1B1__.RAST.CDS.1014

Genes: Escherichia_coli_Mt1B1__.RAST.CDS.1014, Escherichia_coli_Mt1B1__.RAST.CDS.4678, Escherichia_coli_Mt1B1__.RAST.CDS.49, Escherichia_coli_Mt1B1__.RAST.CDS.2288, Escherichia_coli_Mt1B1__.RAST.CDS.3859, Escherichia_coli_Mt1B1__.RAST.CDS.4540, Escherichia_coli_Mt1B1__.RAST.CDS.4014, Escherichia_coli_Mt1B1__.RAST.CDS.2168, Escherichia_coli_Mt1B1__.RAST.CDS.4929, Escherichia_coli_Mt1B1__.RAST.CDS.2036, Escherichia_coli_Mt1B1__.RAST.CDS.3021, Escherichia_coli_Mt1B1__.RAST.CDS.957, Escherichia_coli_Mt1B1__.RAST.CDS.1742